Reactions with no subsystem in Corynebacterium pseudotuberculosis C231
Subsystem of EMBL GEMs Corynebacterium pseudotuberculosis C231, a genome-scale metabolic model of Corynebacterium pseudotuberculosis C231. It holds 8 reactions and 5 genes.

1. NAD(P)H-flavin oxidoreductase (FLDO), EC 1.5.1.39
   Reduced FMN + NADP+ → FMN + H+ + NADPH  (cytosol)

2. Glutathione peroxidase (GTHPe_1)
   Oxidized glutathione + 2 H2O ⇌ 2 Reduced glutathione + Hydrogen peroxide  (extracellular space)
   Genes: CpATCC19410_RS04455

3. Acetohydroxy acid isomeroreductase (KARA1i), EC 1.1.1.86
   (S)-2-Acetolactate + H+ + NADPH → (R)-2,3-Dihydroxy-3-methylbutanoate + NADP+  (cytosol)
   Genes: ilvC

4. Phosphoglycerate mutase (PGM_1), EC 5.4.2.12
   3-Phospho-D-glycerate ⇌ D-Glycerate 2-phosphate  (cytosol)
   Genes: CpATCC19410_RS05285

5. PPGKr, EC 3.1.3.9
   D-Glucose 6-phosphate + H2O → D-Glucose + Phosphate  (cytosol)
   Genes: ppgK

6. SCYSSL (SCYSSL_1)
   2 Reduced glutathione + S-Sulfo-L-cysteine ⇌ L-Cysteine + Oxidized glutathione + H+ + Sulfite  (cytosol)

7. Cysteine lyase (nadph) (CYSLY3)
   L-Cysteine + H+ + NADPH → L-Alanine + Hydrogen sulfide + NADP+  (cytosol)
   Genes: WP_014300389.1

8. Biomass reaction (Growth)
   0.000215957 10-Formyltetrahydrofolate + 0.497466 L-Alanine + 0.000215957 S-Adenosyl-L-methionine + 0.286451 L-Arginine + 0.233442 L-Asparagine + 0.233442 L-Aspartate + 52.4155 ATP + 0.00504062 Calcium + 0.00504062 Chloride + 0.000557809 CoA + 9.68419e-05 Co2+ + 0.129292 CTP + 0.000686609 Cu2+ + 0.0886878 L-Cysteine + 0.0253397 DATP + 0.0261638 DCTP + 0.0261638 DGTP + 0.0253397 DTTP + 0.000215957 FAD + 0.00650293 Fe2+ + 0.00756142 Fe3+ + 0.254849 L-Glutamine + 0.254849 L-Glutamate + 0.59329 Glycine + 0.208303 GTP + 47.0666 H2O + 0.0917461 L-Histidine + 0.281354 L-Isoleucine + 0.189029 Potassium + 0.436303 L-Leucine + 0.332324 L-Lysine + 0.148832 L-Methionine + 0.00840103 Magnesium + 0.000215957 5,10-Methylenetetrahydrofolate + 0.000669178 Mn2+ + 9.68419e-05 Menaquinol 8 + 0.00177318 NAD+ + 0.000432883 NADP+ + 0.179414 L-Phenylalanine + 0.214074 L-Proline + 0.000215957 Pyridoxal 5'-phosphate + 0.000215957 Riboflavin + 0.208977 L-Serine + 0.004201 Sulfate + 0.000215957 5,6,7,8-Tetrahydrofolate + 0.000215957 Thiamine diphosphate + 0.245675 L-Threonine + 0.0550478 L-Tryptophan + 0.133541 L-Tyrosine + 0.0968419 Undecaprenyl-diphospho-N-acetylmuramoyl-(N-acetylglucosamine)-L-ala-D-glu-meso-2,6-diaminopimeloyl-D-ala-D-ala + 0.139553 UTP + 0.409798 L-Valine + 0.000330231 Zinc → 52.2462 ADP + 52.2462 H+ + 52.242 Phosphate + 0.749462 Diphosphate  (cytosol)